EMBL GEMs Tetragenococcus halophilus NBRC 12172: Nitrogen metabolism
Organism: Tetragenococcus halophilus NBRC 12172
5 reactions and 4 genes.
The model file names no subsystems; reactions are grouped by the subsystem or pathway that their identifiers have in BiGG, VMH, KEGG or MetaCyc, so a group may be only a fragment of its pathway.

reaction | equation | compartment | EC | gene rule | PMID
ALLTN: Allantoinase | Allantoin + H2O → Allantoate + H+ | cytosol | 3.5.2.5 | WP_014123757.1 | -
CBMKr: Carbamate kinase | ATP + CO2 + Ammonium ⇌ ADP + Carbamoyl phosphate + 2 H+ | cytosol | 2.7.2.2 | WP_014123525.1 or WP_014124027.1 or arcC [WP_014125831_1] | -
NTRIR3pp: Nitrite Reductase (Ubiquinole-8, periplasm) | 3 Ubiquinol-8 [cytosol] + 2 H+ [periplasm] + Nitrite [periplasm] → 3 Ubiquinone-8 [cytosol] + 2 H2O [periplasm] + Ammonium [periplasm] | several | - | - | -
NTRIR4pp: Nitrite Reductase (Menaquinole-8, periplasm) | 3 Menaquinol 8 [cytosol] + 2 H+ [periplasm] + Nitrite [periplasm] → 3 Menaquinone 8 [cytosol] + 2 H2O [periplasm] + Ammonium [periplasm] | several | - | - | -
UGLYCH: Ureidoglycolate hydrolase | 2 H+ + H2O + (-)-Ureidoglycolate → CO2 + Glyoxylate + 2 Ammonium | cytosol | 3.5.3.19 | - | -

Genes: WP_014123757.1, WP_014123525.1, WP_014124027.1, arcC